Lipid metabolism > glycerolipid biosynthesis > phosphatidylethanolamine > mitochondrial phosphatidylserine decarboxylation pathway > phosphatidylserine-transfer-dependent route
Cucumis sativus L., MapMan bin assignment (PLAZA 5.0)

Identifier: 5.2.4.3.1
Parent bin: Lipid metabolism > glycerolipid biosynthesis > phosphatidylethanolamine > mitochondrial phosphatidylserine decarboxylation pathway
Child terms with annotated genes: Lipid metabolism > glycerolipid biosynthesis > phosphatidylethanolamine > mitochondrial phosphatidylserine decarboxylation pathway > phosphatidylserine-transfer-dependent route > UPS2-Mdm35 phospholipid transfer complex (2)

Lipid metabolism > glycerolipid biosynthesis > phosphatidylethanolamine > mitochondrial phosphatidylserine decarboxylation pathway > phosphatidylserine-transfer-dependent route > UPS2-Mdm35 phospholipid transfer complex (2):
CsaV3_1G042730 CsaV3_6G032120
